One subsystem of EMBL GEMs Bacillus ginsengihumi J57, a genome-scale metabolic model of Bacillus ginsengihumi J57: 9 reactions and 11 genes.
The model file names no subsystems; reactions are grouped by the subsystem or pathway that their identifiers have in BiGG, VMH, KEGG or MetaCyc, so a group may be only a fragment of its pathway.

1. Alkaline phosphatase  Dihydroneopterin, EC 3.1.3.1
   2-Amino-4-hydroxy-6-(erythro-1,2,3-trihydroxypropyl)dihydropteridine triphosphate + 3 H2O => Dihydroneopterin + 2 H+ + 3 Phosphate  (cytosol)
   Genes: WP_025727458.1

2. Dihydrofolate reductase
   7,8-Dihydrofolate + NADP+ <=> NADPH + Folate  (cytosol)
   Genes: WP_025728273.1

3. Formate-tetrahydrofolate ligase, EC 6.3.4.3
   ATP + Formate + 5,6,7,8-Tetrahydrofolate => 10-Formyltetrahydrofolate + ADP + Phosphate  (cytosol)
   Genes: G4D61_RS10400 [WP_035348558_1]

4. Methenyltetrahydrofolate cyclohydrolase, EC 3.5.4.9
   H2O + 5,10-Methenyltetrahydrofolate <=> 10-Formyltetrahydrofolate + H+  (cytosol)
   Genes: WP_035348116.1 or G4D61_RS10400 [WP_035348558_1]

5. Glycolaldehyde dehydrogenase, EC 1.2.1.21
   Glycolaldehyde + H2O + NAD+ => Glycolate + 2 H+ + NADH  (cytosol)
   Genes: WP_025726848.1 or WP_025727539.1 or G4D61_RS07700 [WP_025729313_1] or WP_025729726.1

6. 2-amino-4-hydroxy-6-hydroxymethyldihydropteridine diphosphokinase
   ATP + 2 Amino 4 hydroxy 6 hydroxymethyl 7 8 dihydropteridine => AMP + H+ + 2 Amino 4 hydroxy 6 hydroxymethyl 7 8 dihydropteridine diphosphate  (cytosol)
   Genes: folK [WP_025730286_1]

7. Dihydropteroate synthase, EC 2.5.1.15
   4-Aminobenzoate + 2 Amino 4 hydroxy 6 hydroxymethyl 7 8 dihydropteridine diphosphate => Dihydropteroate + Diphosphate  (cytosol)
   Genes: folP [WP_051476300_1]

8. Methylenetetrahydrofolate dehydrogenase (NADP), EC 1.5.1.5
   5,10-Methylenetetrahydrofolate + NADP+ <=> 5,10-Methenyltetrahydrofolate + NADPH  (cytosol)
   Genes: WP_035348116.1

9. 5 10 methylenetetrahydrofolatereductase  NADPH, EC 1.5.1.20
   2 H+ + 5,10-Methylenetetrahydrofolate + NADPH => 5-Methyltetrahydrofolate + NADP+  (cytosol)
   Genes: G4D61_RS17110 [WP_025731239_1]

Subsystem: Folate Metabolism